One subsystem of Gut microbiome atlas model msp_0647, a genome-scale metabolic model of Clostridia bacterium UC5.1-2E3 (metagenomic species pangenome msp_0647): 6 reactions.
The model file names no subsystems; reactions are grouped by the subsystem or pathway that their identifiers have in BiGG, VMH, KEGG or MetaCyc, so a group may be only a fragment of its pathway.

1. ATP:D-glucose 6-phosphotransferase, EC 2.7.1.1, 2.7.1.2
   ATP + D-Glucose => ADP + D-glucose-6-phosphate  (cytosol)

2. myo-Inositol:NAD+ 2-oxidoreductase, EC 1.1.1.18
   NADH + H+ + 2-Inosose => NAD + L-Inositol  (cytosol)

3. 1D-myo-Inositol 3-phosphate phosphahydrolase, EC 3.1.3.25
   H2O + Inositol 3-phosphate => Phosphate + H+ + L-Inositol  (cytosol)

4. dTTP:alpha-D-glucose-1-phosphate thymidylyltransferase, EC 2.7.7.24, 2.7.7.33
   Glucose-1-phosphate + TTP <=> PPi + dTDPglucose  (cytosol)

5. dTDP-4-dehydro-6-deoxy-D-glucose 3,5-epimerase, EC 5.1.3.13
   dTDP-4-oxo-6-deoxy-D-glucose <=> dTDP-4-oxo-L-rhamnose  (cytosol)

6. dTDP-6-deoxy-L-mannose:NADP+ 4-oxidoreductase, EC 1.1.1.133
   NADPH + H+ + dTDP-4-oxo-L-rhamnose => NADP + dTDP-rhamnose  (cytosol)

Subsystem: Streptomycin biosynthesis